Organism: Talaromyces marneffei ATCC 18224. Proteins placed by automatic annotation (unreviewed entries).

Member: D-xylose reductase (NADH) (EC 1.1.1.430); D-xylose reductase [NAD(P)H] (EC 1.1.1.307); D-xylose reductase (NADPH) (EC 1.1.1.431). Genes: PMAA_054010 (B6QKH3)
  xylitol + NAD(+) = D-xylose + NADH + H(+) [RHEA:27441]
  xylitol + NADP(+) = D-xylose + NADPH + H(+) [RHEA:27445]

Pathway: D-xylose degradation (carbohydrate metabolism) in Talaromyces marneffei ATCC 18224.
